Pathway: RNA degradation - Halobacterium salinarum NRC-1
KEGG pathway hal03018
Organism: Halobacterium salinarum NRC-1 (Prokaryotes > Archaea > Methanobacteriota > Halobacterium)
Genes are placed on KEGG's reference pathway by orthology. The organism may not use every step.
Class: Genetic Information Processing > Folding, sorting and degradation

[Genes]
  eno (VNG_1142G): phosphopyruvate hydratase [K01689; EC 4.2.1.11]
  vacB (VNG_2647G): ribonuclease II family protein [K12573; EC 3.1.13.1]
  VNG_1149C: conserved hypothetical protein [K12574; EC 3.1.-.-]
  dnaK (VNG_0491G): heat shock protein [K04043]
  cctB (VNG_2096G): thermosome subunit beta [K04077; EC 5.6.1.7]
  cctA (VNG_2226G): thermosome subunit alpha [K04077; EC 5.6.1.7]
